5'-deoxyadenosine degradation II in Scytosiphon promiscuus
Subsystem of 16bestgem Scytosiphon promiscuus MALE, a genome-scale metabolic model of Scytosiphon promiscuus. It holds 3 reactions and 3 genes.

1. 5'-deoxyadenosine nuclosidase
   5'-deoxyadenosine + H2O → 5-deoxy-D-ribose + adenine  (cytosol)
   Genes: S_promiscuus_M_contig26_7648_1

2. RXN-21317
   ATP + 5-deoxy-D-ribose → ADP + 5-deoxy-α-D-ribose 1-phosphate + H+  (cytosol)
   Genes: S_promiscuus_M_contig32_10251_1

3. RXN-21315
   5-deoxy-α-D-ribose 1-phosphate ⇌ 5-deoxy-D-ribulose 1-phosphate  (cytosol)
   Genes: (S_promiscuus_M_contig32_10251_1) or (S_promiscuus_M_contig23_6876_1)